MapMan bin: Protein biosynthesis > organelle machinery > plastidial ribosome > large ribosomal subunit proteome > component psRPL4
Species: Solanum tuberosum
Database: MapMan bin assignment (PLAZA 5.0)
Identifier: 17.7.2.1.4
Parent bin: Protein biosynthesis > organelle machinery > plastidial ribosome > large ribosomal subunit proteome

Genes assigned to this bin (1):
- PGSC0003DMG400007051
